Alcaligenes sp. SJTW-7

Carbohydrate-active enzymes of this genome, by CAZy family (locus or protein name [GenBank protein]).
Taxonomy ID: 3078429
Lineage: cellular organisms; Bacteria; Pseudomonadati; Pseudomonadota; Betaproteobacteria; Burkholderiales; Alcaligenaceae; Alcaligenes; unclassified Alcaligenes
Glycoside Hydrolases (GH) in 11 proteins; GlycosylTransferases (GT) in 28 proteins; Carbohydrate Esterases (CE) in 3 proteins; Carbohydrate-Binding Modules (CBM) in 4 proteins

GH3 (1): RSQ48_10755 (NagZ) [XOJ29611.1]
GH23 (2): RSQ48_02005 [XOJ31194.1]; RSQ48_03440 [XOJ31460.1]
GH23+CBM50+CBM50 (1): RSQ48_14075 [XOJ30237.1]
GH24 (1): RSQ48_12220 [XOJ29890.1]
GH31 (1): RSQ48_03840 [XOJ31536.1]
GH73 (1): RSQ48_05775 (FlgJ) [XOJ31893.1]
GH102 (1): RSQ48_01355 [XOJ31068.1]
GH103 (1): RSQ48_10875 (MltB) [XOJ29635.1]
GHnc (1): RSQ48_08695 [XOJ29219.1]
GT2 (5): RSQ48_05395 [XOJ31827.1]; RSQ48_03080 [XOJ31397.1]; RSQ48_03615 [XOJ31493.1]; RSQ48_15335 [XOJ30478.1]; RSQ48_08145 (PgaC) [XOJ32329.1]
GT4 (7): RSQ48_05405 [XOJ31829.1]; RSQ48_02840 [XOJ31353.1]; RSQ48_05385 [XOJ31825.1]; RSQ48_16140 [XOJ30631.1]; RSQ48_02835 [XOJ32415.1]; RSQ48_02850 [XOJ32416.1]; RSQ48_05410 [XOJ31830.1]
GT9 (2): RSQ48_01160 (WaaC) [XOJ31037.1]; RSQ48_05425 (fragment) [XOJ31833.1]
GT9+GTnc (1): RSQ48_02440 (fragment) [XOJ31278.1]
GT19 (1): RSQ48_09250 (LpxB) [XOJ32460.1]
GT20 (1): RSQ48_14145 [XOJ30251.1]
GT28 (1): RSQ48_03755 (MurG) [XOJ31520.1]
GT30 (1): RSQ48_01165 [XOJ31038.1]
GT51 (3): RSQ48_14515 (MtgA) [XOJ30320.1]; RSQ48_16505 [XOJ30701.1]; RSQ48_10015 (PbpC) [XOJ29472.1]
GT104 (1): RSQ48_04870 (EarP) [XOJ31728.1]
GT119 (2): RSQ48_14680 (RodA) [XOJ30352.1]; RSQ48_03750 (FtsW) [XOJ31519.1]
GT121 (1): RSQ48_15385 (fragment) [XOJ30488.1]
GTnc (1): RSQ48_11210 [XOJ29699.1]
CE4 (1): RSQ48_10535 (PuuE) [XOJ29569.1]
CE4+GH153 (1): RSQ48_08150 (PgaB) [XOJ32330.1]
CE11 (1): RSQ48_03785 (LpxC) [XOJ31526.1]
CBM50 (3): RSQ48_16890 [XOJ30773.1]; RSQ48_02405 (LysM) [XOJ31273.1]; RSQ48_09605 [XOJ29391.1]